Arginine and proline metabolism - Achromobacter deleyi
KEGG pathway ady00330
Organism: Achromobacter deleyi (Prokaryotes > Bacteria > Betaproteobacteria > Achromobacter)
Derived from the reference map by orthology, which does not show that the pathway is active here.
Class: Metabolism > Amino acid metabolism

Polyamine biosynthesis, arginine => agmatine => putrescine => spermidine (module M00133, complete in this genome):
Step 1: L-Arginine => Agmatine. L-Arginine <=> Agmatine + CO2 (R00566, EC 4.1.1.19). Catalysed by arginine decarboxylase: HLG70_25750.
Step 2: Agmatine => Putrescine. Agmatine + H2O <=> Putrescine + Urea (R01157, EC 3.5.3.11). Catalysed by agmatinase: HLG70_28585.
Step 3: New starting compound: S-Adenosyl-L-methionine => S-Adenosylmethioninamine. S-Adenosyl-L-methionine + H+ <=> S-Adenosylmethioninamine + CO2 (R00178, EC 4.1.1.50). Catalysed by S-adenosylmethionine decarboxylase: speD (HLG70_02195).
Step 4: S-Adenosylmethioninamine + Putrescine => Spermidine. S-Adenosylmethioninamine + Putrescine <=> 5'-Methylthioadenosine + Spermidine (R01920, EC 2.5.1.16). Catalysed by spermidine synthase: HLG70_06965, HLG70_20540, HLG70_02170.

Proline metabolism (module M00972, complete in this genome):
Step 1: L-Ornithine <=> L-Glutamate 5-semialdehyde. L-Ornithine + 2-Oxoglutarate <=> L-Glutamate 5-semialdehyde + L-Glutamate (R00667, EC 2.6.1.13). Catalysed by ornithine--oxo-acid transaminase: HLG70_06535.
Step 2: L-Glutamate 5-semialdehyde <=> (S)-1-Pyrroline-5-carboxylate. L-Glutamate 5-semialdehyde <=> (S)-1-Pyrroline-5-carboxylate + H2O (R03314). Non-enzymatic.
Step 3: (S)-1-Pyrroline-5-carboxylate <=> L-Proline. L-Proline + NAD+ <=> (S)-1-Pyrroline-5-carboxylate + NADH + H+ (R01248, EC 1.5.1.2). Catalysed by pyrroline-5-carboxylate reductase: HLG70_24250, HLG70_06425. Alternatively: L-Proline + NADP+ <=> (S)-1-Pyrroline-5-carboxylate + NADPH + H+ (R01251, EC 1.5.1.2). Catalysed by pyrroline-5-carboxylate reductase: HLG70_24250, HLG70_06425.
Step 4: L-Proline => (S)-1-Pyrroline-5-carboxylate. L-Proline + Quinone <=> (S)-1-Pyrroline-5-carboxylate + Hydroquinone (R01253, EC 1.5.5.2). Catalysed by proline dehydrogenase: HLG70_11740; RHH-type transcriptional regulator, proline utilization regulon repressor / proline dehydrogenase / delta 1-pyrroline-5-carboxylate dehydrogenase: putA (HLG70_03340).

Proline biosynthesis, glutamate => proline (module M00015, complete in this genome):
Step 1: L-Glutamate => L-Glutamyl 5-phosphate. ATP + L-Glutamate <=> ADP + L-Glutamyl 5-phosphate (R00239, EC 2.7.2.11). Catalysed by glutamate 5-kinase: HLG70_23560.
Step 2: L-Glutamyl 5-phosphate => L-Glutamate 5-semialdehyde. L-Glutamate 5-semialdehyde + Orthophosphate + NADP+ <=> L-Glutamyl 5-phosphate + NADPH + H+ (R03313, EC 1.2.1.41). Catalysed by glutamate-5-semialdehyde dehydrogenase: HLG70_00085.
Step 3: L-Glutamate 5-semialdehyde <=> (S)-1-Pyrroline-5-carboxylate. L-Glutamate 5-semialdehyde <=> (S)-1-Pyrroline-5-carboxylate + H2O (R03314). Non-enzymatic.
Step 4: (S)-1-Pyrroline-5-carboxylate <=> L-Proline. Reaction R01251 (HLG70_24250, HLG70_06425), as in step 3 of module M00972.

GABA biosynthesis, prokaryotes, putrescine => GABA (module M00136, partly present):
Step 1: Putrescine => gamma-L-Glutamylputrescine. Reaction R07414. No gene is listed for this step.
Step 2: gamma-L-Glutamylputrescine => gamma-Glutamyl-gamma-aminobutyraldehyde. gamma-L-Glutamylputrescine + H2O + Oxygen <=> gamma-Glutamyl-gamma-aminobutyraldehyde + Ammonia + Hydrogen peroxide (R07415, EC 1.4.3.-). Catalysed by gamma-glutamylputrescine oxidase: HLG70_00760.
Step 3: gamma-Glutamyl-gamma-aminobutyraldehyde => 4-(L-gamma-Glutamylamino)butanoate. gamma-Glutamyl-gamma-aminobutyraldehyde + NAD+ + H2O <=> 4-(L-gamma-Glutamylamino)butanoate + NADH + H+ (R07417, EC 1.2.1.99). Catalysed by 4-(gamma-glutamylamino)butanal dehydrogenase: HLG70_08080, HLG70_12115. Alternatively: gamma-Glutamyl-gamma-aminobutyraldehyde + NADP+ + H2O <=> 4-(L-gamma-Glutamylamino)butanoate + NADPH + H+ (R07418, EC 1.2.1.99). Catalysed by 4-(gamma-glutamylamino)butanal dehydrogenase: HLG70_08080, HLG70_12115.
Step 4: 4-(L-gamma-Glutamylamino)butanoate => 4-Aminobutanoate. Reaction R07419. No gene is listed for this step.

Further reactions:
* N4-Acetylaminobutanal => 4-Acetamidobutanoate. N4-Acetylaminobutanal + NAD+ + H2O <=> 4-Acetamidobutanoate + NADH + H+ (R05050, EC 1.2.1.3). Catalysed by aldehyde dehydrogenase (NAD+): HLG70_25275, HLG70_10885.
* L-Glutamate 5-semialdehyde => L-Glutamate. L-Glutamate 5-semialdehyde + NADP+ + H2O <=> L-Glutamate + NADPH + H+ (R13148, EC 1.2.1.88). Catalysed by RHH-type transcriptional regulator, proline utilization regulon repressor / proline dehydrogenase / delta 1-pyrroline-5-carboxylate dehydrogenase: putA.
* L-Arginine => L-Ornithine. L-Arginine + H2O <=> L-Ornithine + Urea (R00551, EC 3.5.3.1). Catalysed by arginase: rocF (HLG70_06530).
* 4-Guanidinobutanamide => 4-Guanidinobutanoate. 4-Guanidinobutanamide + H2O <=> 4-Guanidinobutanoate + Ammonia (R03180, EC 3.5.1.4). Catalysed by amidase: HLG70_28510, HLG70_13090, HLG70_20955, HLG70_24925, HLG70_00070, HLG70_04765, HLG70_11325.
* Octopine => L-Arginine. Octopine + H2O + Acceptor <=> L-Arginine + Pyruvate + Reduced acceptor (R12707). Catalysed by octopine oxidase subunit A: HLG70_11090; octopine oxidase subunit B: HLG70_11100.
* N-Carbamoylputrescine => Putrescine. N-Carbamoylputrescine + H2O <=> Putrescine + CO2 + Ammonia (R01152, EC 3.5.1.53). Catalysed by N-carbamoylputrescine amidase: HLG70_20295.
* 4-Aminobutyraldehyde => 4-Aminobutanoate. 4-Aminobutyraldehyde + NADP+ + H2O <=> 4-Aminobutanoate + NADPH + H+ (R01986, EC 1.2.1.3). Catalysed by aldehyde dehydrogenase (NAD+): HLG70_25275, HLG70_10885.
* 4-Aminobutyraldehyde => 4-Aminobutanoate. 4-Aminobutyraldehyde + NAD+ + H2O <=> 4-Aminobutanoate + NADH + H+ (R02549, EC 1.2.1.3). Catalysed by aldehyde dehydrogenase (NAD+): HLG70_25275, HLG70_10885.
* Putrescine => N-Acetylputrescine. Acetyl-CoA + Putrescine <=> CoA + N-Acetylputrescine (R01154, EC 2.3.1.57). Catalysed by diamine N-acetyltransferase: speG (HLG70_10860).
* Creatinine => N-Methylhydantoin. Creatinine + H2O <=> N-Methylhydantoin + Ammonia (R02922, EC 3.5.4.21). Catalysed by cytosine/creatinine deaminase: HLG70_21490.
* N-Methylhydantoin <=> N-Carbamoylsarcosine. ATP + N-Methylhydantoin + 2 H2O <=> ADP + Orthophosphate + N-Carbamoylsarcosine (R03187, EC 3.5.2.14). Catalysed by N-methylhydantoinase A: HLG70_21505, HLG70_10515; N-methylhydantoinase B: HLG70_21500, HLG70_10520.
* L-Glutamate 5-semialdehyde => L-Glutamate. L-Glutamate 5-semialdehyde + NAD+ + H2O <=> L-Glutamate + NADH + H+ (R00245, EC 1.2.1.88). Catalysed by RHH-type transcriptional regulator, proline utilization regulon repressor / proline dehydrogenase / delta 1-pyrroline-5-carboxylate dehydrogenase: putA.
* (S)-1-Pyrroline-5-carboxylate => L-Glutamate. (S)-1-Pyrroline-5-carboxylate + NAD+ + 2 H2O <=> L-Glutamate + NADH + H+ (R00707, EC 1.2.1.88). Catalysed by RHH-type transcriptional regulator, proline utilization regulon repressor / proline dehydrogenase / delta 1-pyrroline-5-carboxylate dehydrogenase: putA.
* L-1-Pyrroline-3-hydroxy-5-carboxylate => Hydroxyproline. Hydroxyproline + NAD+ <=> L-1-Pyrroline-3-hydroxy-5-carboxylate + NADH + H+ (R03291, EC 1.5.1.2). Catalysed by pyrroline-5-carboxylate reductase: HLG70_24250, HLG70_06425.
* L-1-Pyrroline-3-hydroxy-5-carboxylate => Hydroxyproline. Hydroxyproline + NADP+ <=> L-1-Pyrroline-3-hydroxy-5-carboxylate + NADPH + H+ (R03293, EC 1.5.1.2). Catalysed by pyrroline-5-carboxylate reductase: HLG70_24250, HLG70_06425.
* L-4-Hydroxyglutamate semialdehyde => L-erythro-4-Hydroxyglutamate. L-erythro-4-Hydroxyglutamate + NADH + H+ <=> L-4-Hydroxyglutamate semialdehyde + NAD+ + H2O (R05051, EC 1.2.1.88). Catalysed by RHH-type transcriptional regulator, proline utilization regulon repressor / proline dehydrogenase / delta 1-pyrroline-5-carboxylate dehydrogenase: putA.
* L-erythro-4-Hydroxyglutamate => (4R)-4-Hydroxy-2-oxoglutarate. L-erythro-4-Hydroxyglutamate + 2-Oxoglutarate <=> (4R)-4-Hydroxy-2-oxoglutarate + L-Glutamate (R05052, EC 2.6.1.1). Catalysed by aspartate aminotransferase: HLG70_24505, HLG70_08410.
* L-erythro-4-Hydroxyglutamate => (4R)-4-Hydroxy-2-oxoglutarate. D-Aspartate + (4R)-4-Hydroxy-2-oxoglutarate <=> Oxaloacetate + L-erythro-4-Hydroxyglutamate (R05053, EC 2.6.1.21). Catalysed by D-alanine transaminase: HLG70_22505.
* L-1-Pyrroline-3-hydroxy-5-carboxylate => L-erythro-4-Hydroxyglutamate. L-1-Pyrroline-3-hydroxy-5-carboxylate + NAD+ + 2 H2O <=> L-erythro-4-Hydroxyglutamate + NADH + H+ (R04444, EC 1.2.1.88). Catalysed by RHH-type transcriptional regulator, proline utilization regulon repressor / proline dehydrogenase / delta 1-pyrroline-5-carboxylate dehydrogenase: putA.
* L-1-Pyrroline-3-hydroxy-5-carboxylate => L-erythro-4-Hydroxyglutamate. L-1-Pyrroline-3-hydroxy-5-carboxylate + NADP+ + 2 H2O <=> L-erythro-4-Hydroxyglutamate + NADPH + H+ (R04445, EC 1.2.1.88). Catalysed by RHH-type transcriptional regulator, proline utilization regulon repressor / proline dehydrogenase / delta 1-pyrroline-5-carboxylate dehydrogenase: putA.
* L-Proline <=> D-Proline (R01255, EC 5.1.1.4). Catalysed by proline racemase: HLG70_29335.
* L-Ornithine <=> L-Proline. L-Ornithine <=> L-Proline + Ammonia (R00671, EC 4.3.1.12). Catalysed by ornithine cyclodeaminase: HLG70_20380.
* Peptide => L-Proline. Peptide + H2O <=> L-Proline + Peptide (R00135, EC 3.4.11.5). Catalysed by proline iminopeptidase: pip (HLG70_24800).

Modules complete in this genome:
* Polyamine biosynthesis, arginine => agmatine => putrescine => spermidine (M00133)
* Proline biosynthesis, glutamate => proline (M00015)
* Proline degradation, proline => glutamate (M00970)
* Proline metabolism (M00972)
